Organism: Ananas comosus
Source: MapMan bin assignment (PLAZA 5.0)

Component (1):
Aco003961

MapMan bin: External stimuli response > symbiont > symbiosis signalling pathway > NSP1-NSP2 nodulation initiation complex
Identifier: 26.10.1.6
Parent bin: External stimuli response > symbiont > symbiosis signalling pathway
Child terms with annotated genes: External stimuli response > symbiont > symbiosis signalling pathway > NSP1-NSP2 nodulation initiation complex > component NSP1 (1)
